A KEGG organism pathway
Organism: Streptomyces poriferorum (Prokaryotes > Bacteria > Actinomycetota > Streptomyces)
The steps and any description are KEGG's general ones. This genome's genes are matched to them by orthology.

## Genes
* P8A21_34240: arginase family protein [K01476; EC 3.5.3.1]
* P8A21_04170: type III PLP-dependent enzyme [K01581; EC 4.1.1.17]

The pathway described above: Efferocytosis - Streptomyces poriferorum
KEGG pathway spof04148
Class: Cellular Processes > Transport and catabolism
